Protein pupylation in Micromonospora nigra

Class: Protein modification. Proteins placed by automatic annotation (unreviewed entries).

Other members. Genes: pafA (GA0070616_5389, A0A1C6T3E6)
